Regulon: Seita.6G252000 targets
Species: Setaria italica
Database: PlantRegMap
Method: promoter motif matches that lie in conserved elements or pass the FunTFBS conservation filter

Targets with a functional binding site (FunTFBS) (5):
Seita.2G283400, Seita.4G174700, Seita.9G025500, Seita.9G093500, Seita.9G134500

Targets with a motif in a conserved element (36):
Seita.7G164700, Seita.4G116600, Seita.1G256300, Seita.2G216900, Seita.8G082900, Seita.4G272100, Seita.6G180200, Seita.9G491300, Seita.3G291600, Seita.9G248300, Seita.3G238500, Seita.2G018900, Seita.5G451000, Seita.1G087000, Seita.9G056000, Seita.5G039900, Seita.5G065400, Seita.3G080400, Seita.2G188300, Seita.5G441400, Seita.5G386300, Seita.8G186700, Seita.4G249200, Seita.9G421900, Seita.1G266100,
Seita.9G344600, Seita.3G318700, Seita.9G567800, Seita.5G196500, Seita.5G271600, Seita.3G082300, Seita.3G112600, Seita.4G272200, Seita.8G203900, Seita.1G308800, Seita.3G199100
